Pathway: Oxidative phosphorylation - Legionella lytica
KEGG pathway lly00190
Organism: Legionella lytica (Prokaryotes > Bacteria > other Gammaproteobacteria > Legionella)
Projected from a reference pathway through KEGG orthologs, so not all of it need apply to this organism.
Class: Metabolism > Energy metabolism

Genes:
J2N86_12525: NADH-quinone oxidoreductase subunit
J2N86_12520: NADH-quinone oxidoreductase subunit
J2N86_12515: NADH-quinone oxidoreductase subunit

Modules complete in this genome:
Cytochrome bd ubiquinol oxidase (M00153)
NADH:quinone oxidoreductase, prokaryotes (M00144)
Succinate dehydrogenase, prokaryotes (M00149)
Cytochrome bc1 complex respiratory unit (M00151)
Cytochrome c oxidase, prokaryotes (M00155)
F-type ATPase, prokaryotes and chloroplasts (M00157)
